L-tryptophan degradation via kynurenine pathway in Geotrypetes seraphini

Class: Amino-acid degradation. Proteins placed by automatic annotation (unreviewed entries).

Sub-pathway: L-kynurenine from L-tryptophan
Step 1 of 2: tryptophan 2,3-dioxygenase (EC 1.13.11.11). Genes: TDO2 (A0A6P8RAI4)
  L-tryptophan + O2 = N-formyl-L-kynurenine [RHEA:24536]
Step 2 of 2: arylformamidase (EC 3.5.1.9). Genes: AFMID (A0A6P8SP08)
  N-formyl-L-kynurenine + H2O = L-kynurenine + formate + H(+) [RHEA:13009]
